A KEGG organism pathway
Organism: Streptomyces qinzhouensis (Prokaryotes > Bacteria > Actinomycetota > Streptomyces)
Projected from a reference pathway through KEGG orthologs, so not all of it need apply to this organism.

[Genes]
secD (FQU76_04340): protein translocase subunit SecD [K03072]
secD (FQU76_00800): protein translocase subunit SecD [K12257]
secF (FQU76_04335): protein translocase subunit SecF [K03074]
secE (FQU76_20515): preprotein translocase subunit SecE [K03073]
secG (FQU76_06325): preprotein translocase subunit SecG [K03075]
secY (FQU76_20810): preprotein translocase subunit SecY [K03076]
yajC (FQU76_04345): preprotein translocase subunit YajC [K03210]
FQU76_10625: YidC/Oxa1 family membrane protein insertase [K03217]
yidC (FQU76_16425): membrane protein insertase YidC [K03217]
secA (FQU76_11270): preprotein translocase subunit SecA [K03070; EC 7.4.2.8]
ftsY (FQU76_24990): signal recognition particle-docking protein FtsY [K03110]
FQU76_25020: signal recognition particle protein [K03106; EC 3.6.5.4]
FQU76_04925: Sec-independent protein translocase subunit TatA [K03116]
FQU76_22850: Sec-independent protein translocase subunit TatB [K03117]
tatC (FQU76_04920): twin-arginine translocase subunit TatC [K03118]

Name of this pathway: Bacterial secretion system - Streptomyces qinzhouensis
KEGG pathway sqz03070
Class: Environmental Information Processing > Membrane transport
